A KEGG organism pathway
Organism: Gluconacetobacter diazotrophicus PA1 5 (Brazil) (Prokaryotes > Bacteria > Alphaproteobacteria > Gluconacetobacter)
Derived from the reference map by orthology, which does not show that the pathway is active here.

[Genes]
- GDI1352: putative ornithine decarboxylase [K01581; EC 4.1.1.17]
- petA (GDI3179): putative ubiquinol-cytochrome c reductase iron-sulfur subunit [K00411; EC 7.1.1.8]

This pathway is Efferocytosis - Gluconacetobacter diazotrophicus PA1 5 (Brazil).
KEGG pathway gdi04148
Class: Cellular Processes > Transport and catabolism
